Organism: Panicum virgatum
Source: PlantRegMap (part 4 of 4)
Method: promoter motif matches that lie in conserved elements or pass the FunTFBS conservation filter

Targets with a motif in a conserved element, continued:
Pavir.1NG076700, Pavir.5NG128200, Pavir.1NG079200, Pavir.1KG230700, Pavir.6KG339100, Pavir.8KG033500, Pavir.7NG189100, Pavir.6NG030800, Pavir.7NG205100, Pavir.3NG261800, Pavir.7NG338400, Pavir.5NG554300, Pavir.2KG250100, Pavir.6NG056000, Pavir.9KG239500, Pavir.5NG465200, Pavir.4NG215300, Pavir.2NG597600, Pavir.3KG552100, Pavir.9NG302300, Pavir.6NG309500, Pavir.6KG379000, Pavir.3KG430800, Pavir.9KG094500, Pavir.3KG289300,
Pavir.5KG494400, Pavir.7NG226600, Pavir.8KG000900, Pavir.1NG379200, Pavir.2NG176600, Pavir.2NG573900, Pavir.6KG031800, Pavir.2NG564700, Pavir.J238400, Pavir.1KG532900, Pavir.3KG358600, Pavir.J567000, Pavir.8NG237100, Pavir.4NG164700, Pavir.7NG144200, Pavir.3NG198400, Pavir.J351000, Pavir.4NG032400, Pavir.5KG490700, Pavir.4NG203800, Pavir.5NG199100, Pavir.2NG451900, Pavir.J495600, Pavir.4NG027700, Pavir.1KG037300,
Pavir.5KG680100, Pavir.2NG639100, Pavir.3KG048800, Pavir.9NG567200, Pavir.2KG384800, Pavir.5KG361900, Pavir.6NG280800, Pavir.7KG074200, Pavir.9NG580300, Pavir.4NG242800, Pavir.5KG612200, Pavir.J303900, Pavir.5KG620100, Pavir.1NG047500, Pavir.4NG325100, Pavir.2KG035100, Pavir.J597000, Pavir.2NG605200, Pavir.J548900, Pavir.3KG397400, Pavir.9NG753700, Pavir.9NG081200, Pavir.1NG509500, Pavir.2NG594600, Pavir.3KG157000,
Pavir.7NG019800, Pavir.J242600, Pavir.1NG062200, Pavir.4KG195500, Pavir.9NG168700, Pavir.J298200, Pavir.7KG248200, Pavir.9KG019200, Pavir.8KG255000, Pavir.5NG466700, Pavir.9NG621100, Pavir.1NG037400, Pavir.2NG391600, Pavir.J574000, Pavir.8NG189600, Pavir.1NG512200, Pavir.9KG407000, Pavir.9NG164800, Pavir.3KG182700, Pavir.5NG512000, Pavir.9NG680800, Pavir.3KG157600, Pavir.2NG321800, Pavir.2NG027500, Pavir.2NG608600,
Pavir.3KG171500, Pavir.3KG245500, Pavir.2NG429400, Pavir.4KG044800, Pavir.J583200, Pavir.J243500, Pavir.8KG138600, Pavir.9KG426200, Pavir.8NG003100, Pavir.9KG041200, Pavir.9NG761500, Pavir.9KG008300, Pavir.1NG303800, Pavir.2NG404600, Pavir.4KG326300, Pavir.2NG627300, Pavir.5NG493900, Pavir.7KG279600, Pavir.1KG529600, Pavir.6NG072400, Pavir.5NG606600, Pavir.7KG204800, Pavir.6KG204400, Pavir.5KG650600, Pavir.4NG327400,
Pavir.1KG497400, Pavir.5KG633100, Pavir.3KG478300, Pavir.3KG141700, Pavir.2KG544100, Pavir.6NG009400, Pavir.J266400, Pavir.9NG708100, Pavir.3KG172200, Pavir.7NG053600, Pavir.9KG552800, Pavir.9KG264200, Pavir.1KG082700, Pavir.1KG322900, Pavir.2KG263200, Pavir.5KG032800, Pavir.6KG276400, Pavir.5NG191300, Pavir.1KG314600, Pavir.7NG066600, Pavir.8NG016600, Pavir.5KG389600, Pavir.4KG241700, Pavir.J639500, Pavir.2NG076200,
Pavir.3KG374200, Pavir.9KG246800, Pavir.9NG444100, Pavir.3KG281200, Pavir.1NG513700, Pavir.9KG038400, Pavir.7KG136100, Pavir.3NG078000, Pavir.7KG103000, Pavir.2NG414600, Pavir.2KG494500, Pavir.9NG327500, Pavir.4NG330500, Pavir.9KG098300, Pavir.8KG005800, Pavir.5KG335400, Pavir.J106600, Pavir.5NG374500, Pavir.J687500, Pavir.6NG126700, Pavir.4KG356400, Pavir.3KG500200, Pavir.5NG490000, Pavir.7NG143500, Pavir.4NG287500,
Pavir.5KG444300, Pavir.9KG440400, Pavir.7NG445400, Pavir.6NG235300, Pavir.8NG092400, Pavir.5KG447800, Pavir.5KG228000, Pavir.1KG159800, Pavir.9KG635700, Pavir.J070700, Pavir.5KG741600, Pavir.7NG210900, Pavir.1KG510600, Pavir.6KG252000, Pavir.9NG173200, Pavir.J495400, Pavir.3KG557400, Pavir.9KG450100, Pavir.5NG585600, Pavir.3NG226500, Pavir.J277700, Pavir.3KG080200, Pavir.9KG410600, Pavir.3KG307000, Pavir.3KG296300,
Pavir.9KG601900, Pavir.9NG026700, Pavir.5NG307100, Pavir.8NG346600, Pavir.7NG426900, Pavir.2KG270500, Pavir.3KG104000, Pavir.2NG428500, Pavir.9NG773000, Pavir.5KG154000, Pavir.1NG427800, Pavir.2NG400100, Pavir.2NG359900, Pavir.3NG172800, Pavir.1NG090600, Pavir.6NG307200, Pavir.4KG150700, Pavir.1KG550500, Pavir.1KG069400, Pavir.4KG405500, Pavir.2KG451800, Pavir.1KG029500, Pavir.9KG250200, Pavir.9KG286800, Pavir.9NG073600,
Pavir.2KG506500, Pavir.2NG259200, Pavir.7KG231500, Pavir.8KG251300, Pavir.2NG278300, Pavir.5KG750000, Pavir.1KG474000, Pavir.7NG345400, Pavir.1KG387200, Pavir.6KG069200, Pavir.6KG333300, Pavir.9KG275200, Pavir.7KG347400, Pavir.1NG467000, Pavir.7KG354100, Pavir.2NG075000, Pavir.9NG685800, Pavir.2NG629600, Pavir.1NG372300, Pavir.3KG373000, Pavir.6KG374800, Pavir.3NG059300, Pavir.J503200, Pavir.1NG080200, Pavir.9NG209700,
Pavir.5KG423400, Pavir.4KG389000, Pavir.6NG059300, Pavir.6KG280100, Pavir.8KG311800, Pavir.3KG476400, Pavir.9KG451000, Pavir.6NG296500, Pavir.6NG205200, Pavir.7NG086400, Pavir.3NG131600, Pavir.7NG341900, Pavir.9NG547000, Pavir.9NG500000, Pavir.9NG826500, Pavir.5KG484800, Pavir.4KG374700, Pavir.1NG120700, Pavir.2NG561100, Pavir.2KG269700, Pavir.3KG399700, Pavir.3NG315400, Pavir.5NG053900, Pavir.4KG097500, Pavir.3KG019500,
Pavir.2NG352700, Pavir.9KG216000, Pavir.9KG469700, Pavir.1KG360300, Pavir.2NG037000, Pavir.1NG137100, Pavir.1KG536800, Pavir.1NG073000, Pavir.5KG011500, Pavir.3KG192800, Pavir.J249900, Pavir.2NG142600, Pavir.6KG039600, Pavir.7NG217800, Pavir.1NG467600, Pavir.3KG478700, Pavir.J577500, Pavir.5KG555300, Pavir.7NG113500, Pavir.4KG020900, Pavir.7KG405900, Pavir.J739100, Pavir.6KG143300, Pavir.2NG202900, Pavir.3KG156900,
Pavir.5KG633000, Pavir.3NG222200, Pavir.1KG476000, Pavir.J642400, Pavir.9NG592600, Pavir.9NG278500, Pavir.8KG124400, Pavir.5NG508700, Pavir.1KG257000, Pavir.1NG238700, Pavir.9NG051300, Pavir.6NG063000, Pavir.4KG260500, Pavir.1KG417200, Pavir.1NG323400, Pavir.3KG340400, Pavir.1KG010300, Pavir.9NG292000, Pavir.9NG099600, Pavir.1NG509100, Pavir.6KG331500, Pavir.2NG531600, Pavir.2KG228700, Pavir.5KG684600, Pavir.9KG201400,
Pavir.2KG575200, Pavir.6NG177000, Pavir.4KG305600, Pavir.5KG662700, Pavir.5KG588200, Pavir.9KG337000, Pavir.8NG117800, Pavir.9KG017200, Pavir.1NG520100, Pavir.J337200, Pavir.5NG484000, Pavir.8NG167100, Pavir.9KG511000, Pavir.4KG184900, Pavir.9NG611500, Pavir.6KG346000, Pavir.2NG119600, Pavir.5NG129700, Pavir.3NG116800, Pavir.3KG182000, Pavir.5NG328200, Pavir.9NG125900, Pavir.3NG072700, Pavir.9KG469200, Pavir.5NG110400,
Pavir.2KG512000, Pavir.3NG073400, Pavir.3NG316700, Pavir.9KG517600, Pavir.9NG021000, Pavir.6NG034000, Pavir.5NG284800, Pavir.2NG542700, Pavir.1NG503700, Pavir.2NG085500, Pavir.9KG336300, Pavir.2KG040800, Pavir.3KG535500, Pavir.8NG189900, Pavir.2NG636800, Pavir.J209500, Pavir.1NG307700, Pavir.9NG050100, Pavir.1NG444900, Pavir.2NG554200, Pavir.2NG442900, Pavir.8NG265500, Pavir.9KG576200, Pavir.9KG440500, Pavir.3KG079800,
Pavir.4KG361900, Pavir.2KG166500, Pavir.1KG557300, Pavir.9KG237300, Pavir.3NG216200, Pavir.5KG376000, Pavir.3KG442900, Pavir.9KG634600, Pavir.5KG206300, Pavir.J258300, Pavir.9KG181300, Pavir.1NG241500, Pavir.5NG632600, Pavir.9NG133200, Pavir.J690000, Pavir.3KG004700, Pavir.9KG456600, Pavir.5KG647900, Pavir.5NG463900, Pavir.3KG307900, Pavir.1NG319700, Pavir.9KG492300, Pavir.5NG018800, Pavir.2NG100700, Pavir.5NG184900,
Pavir.4NG020300, Pavir.1KG450100, Pavir.7KG309700, Pavir.6NG158700, Pavir.5NG330100, Pavir.1KG538200, Pavir.5KG144800, Pavir.J175800, Pavir.3KG001700, Pavir.7NG202800, Pavir.6NG360300, Pavir.2NG533400, Pavir.5KG224900, Pavir.9NG484600, Pavir.1NG561400, Pavir.5NG074000, Pavir.1KG218300, Pavir.9NG793000, Pavir.4KG053400, Pavir.5NG384400, Pavir.1KG186700, Pavir.8NG019600, Pavir.7KG412600, Pavir.3KG568800, Pavir.1NG559800,
Pavir.4NG184200, Pavir.9NG307300, Pavir.1NG487000, Pavir.9NG682400, Pavir.3KG297400, Pavir.2KG376400, Pavir.3KG114500, Pavir.7NG282100, Pavir.1NG404700, Pavir.5NG466600, Pavir.1NG276900, Pavir.5KG331000, Pavir.2NG598600, Pavir.9NG002500, Pavir.4KG036900, Pavir.4KG350100, Pavir.5NG574900, Pavir.4NG242900, Pavir.5KG403900, Pavir.3KG435500, Pavir.3KG293100, Pavir.1KG254500, Pavir.2KG071100, Pavir.6NG011600, Pavir.2NG544700,
Pavir.1NG057900, Pavir.6NG046800, Pavir.8NG091000, Pavir.5KG538200, Pavir.9NG657900, Pavir.7KG322200, Pavir.5NG604900, Pavir.5KG399700, Pavir.9KG260800, Pavir.3KG158400, Pavir.9KG195000, Pavir.5KG232500, Pavir.5KG112900, Pavir.5NG546300, Pavir.8NG062700, Pavir.1NG463600, Pavir.9KG222100, Pavir.2KG211200, Pavir.5KG202600, Pavir.9NG241300, Pavir.6NG268100, Pavir.5NG299800, Pavir.2NG482500, Pavir.6NG238300, Pavir.J295800,
Pavir.5NG135100, Pavir.6KG402400, Pavir.9KG414300, Pavir.5KG186700, Pavir.9NG417300, Pavir.3KG157700, Pavir.9KG462700, Pavir.9NG265200, Pavir.8NG192400, Pavir.1NG156500, Pavir.5NG614500, Pavir.7KG151800, Pavir.5KG383300, Pavir.1NG074000, Pavir.1NG414400, Pavir.4KG020800, Pavir.3KG301700, Pavir.9NG494600, Pavir.5KG490200, Pavir.8KG091200, Pavir.2KG546800, Pavir.6KG023300, Pavir.6NG119500, Pavir.J747700, Pavir.5NG454700,
Pavir.2NG314400, Pavir.5KG702500, Pavir.J205400, Pavir.9NG270200, Pavir.J470800, Pavir.9KG443400, Pavir.J344600, Pavir.9NG032100, Pavir.9NG491300, Pavir.5NG123500, Pavir.3KG401700, Pavir.5KG553500, Pavir.9NG743700, Pavir.4NG275000, Pavir.5KG714600, Pavir.1KG197200, Pavir.5KG376100, Pavir.9NG117600, Pavir.2KG281800, Pavir.J011800, Pavir.1KG136400, Pavir.7NG019300, Pavir.J162000, Pavir.2KG335700, Pavir.9NG438600,
Pavir.9NG171700, Pavir.2KG402800, Pavir.3KG356600, Pavir.7KG356900, Pavir.5NG406700, Pavir.5NG019300, Pavir.5KG353800, Pavir.8NG019100, Pavir.9NG253200, Pavir.4KG062100, Pavir.9NG105700, Pavir.3NG309900, Pavir.3KG452300, Pavir.4KG364000, Pavir.5NG045900, Pavir.4KG304800, Pavir.5NG081300, Pavir.9NG014300, Pavir.3KG239900, Pavir.7KG379800, Pavir.2NG590900, Pavir.5NG453900, Pavir.5KG444800, Pavir.9KG296900, Pavir.5NG021000,
Pavir.9NG415500, Pavir.4KG271300, Pavir.J546300, Pavir.5KG732900, Pavir.9KG557800, Pavir.2NG630700, Pavir.9KG026900, Pavir.3KG022300, Pavir.9KG186800, Pavir.2KG101200, Pavir.9NG692900, Pavir.9NG166600, Pavir.J379300, Pavir.6NG003400, Pavir.4KG395600, Pavir.6NG203700, Pavir.5KG063600, Pavir.8KG389300, Pavir.6NG361000, Pavir.1KG455500, Pavir.7NG380300, Pavir.J503700, Pavir.4NG181600, Pavir.3NG146100, Pavir.9KG262100,
Pavir.1KG012800, Pavir.4KG313100, Pavir.5NG002500, Pavir.9NG030800, Pavir.5KG317600, Pavir.5NG571500, Pavir.7KG330300, Pavir.5KG114200, Pavir.9NG771600, Pavir.5NG045400, Pavir.5NG612500, Pavir.2NG504800, Pavir.8NG034100, Pavir.9KG138600, Pavir.8NG072700, Pavir.3KG139700, Pavir.J453300, Pavir.9NG049800, Pavir.2KG063400, Pavir.7KG004000, Pavir.9NG254900, Pavir.5KG010800, Pavir.5NG153700, Pavir.2NG647900, Pavir.J390100,
Pavir.7NG193100, Pavir.3KG006000, Pavir.9NG012400, Pavir.8KG396700, Pavir.J008900, Pavir.J205700, Pavir.5NG575100, Pavir.2NG635700, Pavir.9KG099500, Pavir.5KG463300, Pavir.9NG628500, Pavir.8KG146400, Pavir.2KG431700, Pavir.J408400, Pavir.4KG020200, Pavir.6KG025500, Pavir.5NG421000, Pavir.J104900, Pavir.9NG290000, Pavir.4KG253900, Pavir.3KG456000, Pavir.5KG162700, Pavir.6NG301400, Pavir.5NG504700, Pavir.2NG462400,
Pavir.5NG372600, Pavir.3NG005800, Pavir.9KG414100, Pavir.2NG327700, Pavir.4KG030200, Pavir.1KG055000, Pavir.1KG181200, Pavir.4NG333700, Pavir.1NG002400, Pavir.4KG222200, Pavir.9NG051100, Pavir.9KG570100, Pavir.1KG024100, Pavir.9NG616900, Pavir.1KG395600, Pavir.3KG169400, Pavir.2KG454600, Pavir.2KG278900, Pavir.8KG082200, Pavir.2NG445400, Pavir.8KG373300, Pavir.5KG443100, Pavir.3NG109800, Pavir.7KG310900, Pavir.6KG104100,
Pavir.4NG184900, Pavir.6NG242900, Pavir.2NG319800, Pavir.3NG065200, Pavir.2KG587600, Pavir.7KG145200, Pavir.1NG220100, Pavir.2NG070900, Pavir.9NG477900, Pavir.1KG228800, Pavir.5NG344600, Pavir.5NG159500, Pavir.1NG468000, Pavir.9KG398200, Pavir.3KG336100, Pavir.3KG295900, Pavir.8NG126200, Pavir.6KG050700, Pavir.9NG367600, Pavir.9KG608800, Pavir.2KG337500, Pavir.3KG079700, Pavir.1NG355900, Pavir.5NG195100, Pavir.5NG194200,
Pavir.5KG450500, Pavir.6NG137200, Pavir.9NG268200, Pavir.9KG566400, Pavir.9NG720400, Pavir.9NG326600, Pavir.6KG241200, Pavir.5NG557700, Pavir.J269400, Pavir.5NG376500, Pavir.1NG465100, Pavir.9NG559200, Pavir.7KG380100, Pavir.J633600, Pavir.5KG499800, Pavir.J444900, Pavir.2NG101700, Pavir.2NG391300, Pavir.J470500, Pavir.7NG382500, Pavir.3KG522000, Pavir.5KG763500, Pavir.J452500, Pavir.1NG376100, Pavir.J432800,
Pavir.9NG136000, Pavir.9NG470100, Pavir.J181800, Pavir.9KG233800, Pavir.1NG457700, Pavir.9KG137700, Pavir.9KG499800, Pavir.6KG099900, Pavir.5NG464300, Pavir.6NG154200, Pavir.5NG102700, Pavir.4KG309700, Pavir.6KG248300, Pavir.6KG270700, Pavir.3KG445800, Pavir.2NG604200, Pavir.9NG045100, Pavir.5KG049300, Pavir.9NG543100, Pavir.J627200, Pavir.5KG011400, Pavir.4NG166500, Pavir.3NG306000, Pavir.6KG106700, Pavir.1KG472300,
Pavir.1NG187700, Pavir.7KG323200, Pavir.9NG000600, Pavir.1KG290300, Pavir.2KG277200, Pavir.2NG433000, Pavir.6KG132500, Pavir.1KG411800, Pavir.6NG034400, Pavir.9KG637100, Pavir.8KG288000, Pavir.2KG286800, Pavir.2NG434200, Pavir.5NG217700, Pavir.7KG407700, Pavir.7KG207100, Pavir.7KG044200, Pavir.2KG350700, Pavir.4KG338200, Pavir.4KG404500, Pavir.5NG112100, Pavir.9KG565600, Pavir.5NG093500, Pavir.8KG067000, Pavir.5NG328300,
Pavir.7KG360600, Pavir.2NG576000, Pavir.9NG332800, Pavir.3KG132500, Pavir.4KG360000, Pavir.9NG681500, Pavir.2KG450300, Pavir.1NG455900, Pavir.3NG084500, Pavir.6NG317500, Pavir.4KG152400, Pavir.5KG713200, Pavir.5NG072300, Pavir.4KG001100, Pavir.6NG309900, Pavir.2KG357100, Pavir.9KG066400, Pavir.9NG113300, Pavir.9NG198300, Pavir.9KG026700, Pavir.5NG394800, Pavir.2KG505300, Pavir.3KG310500, Pavir.2NG421900, Pavir.6NG051200,
Pavir.1KG002700, Pavir.5NG384100, Pavir.9KG538600, Pavir.1NG388000, Pavir.8KG213500, Pavir.8KG284400, Pavir.6NG329500, Pavir.9NG000500, Pavir.5KG558400, Pavir.6NG038600, Pavir.1NG128000, Pavir.9KG029100, Pavir.3NG255100, Pavir.2KG489000, Pavir.9NG095500, Pavir.2NG485700, Pavir.5KG151900, Pavir.J207700, Pavir.4KG196000, Pavir.8KG192600, Pavir.7KG365200, Pavir.9KG537800, Pavir.8NG256500, Pavir.5NG554500, Pavir.9KG384900,
Pavir.9NG852000, Pavir.3NG234700, Pavir.5KG699600, Pavir.3NG310400, Pavir.9NG359700, Pavir.9NG092100, Pavir.J560100, Pavir.3KG477200, Pavir.J426000, Pavir.2KG066400, Pavir.5KG711200, Pavir.4KG071700, Pavir.3KG532900, Pavir.J188900, Pavir.2NG276800, Pavir.2NG591100, Pavir.7KG181400, Pavir.6KG002500, Pavir.9NG500900, Pavir.5KG080800, Pavir.5NG344000, Pavir.5NG579900, Pavir.6NG097200, Pavir.9KG438700, Pavir.9KG509000,
Pavir.5NG404500, Pavir.1NG178200, Pavir.5KG545900, Pavir.J233900, Pavir.7KG424700, Pavir.2KG363100, Pavir.8KG289800, Pavir.4KG158900, Pavir.5NG087300, Pavir.J535200, Pavir.9KG359300, Pavir.5KG356800, Pavir.1KG309700, Pavir.5NG263300, Pavir.9NG267300, Pavir.2NG205700, Pavir.3KG065100, Pavir.5NG154100, Pavir.6KG376200, Pavir.7KG010300, Pavir.6KG052200, Pavir.1NG019900, Pavir.9KG205700, Pavir.4KG317600, Pavir.8KG177900,
Pavir.5KG449300, Pavir.8NG125200, Pavir.9NG705400, Pavir.J365100, Pavir.2KG364900, Pavir.5KG052000, Pavir.J451700, Pavir.1KG499600, Pavir.4KG016000, Pavir.5NG575400, Pavir.2NG391800, Pavir.8KG034500, Pavir.9NG619100, Pavir.3KG053200, Pavir.1KG306500, Pavir.5NG245100, Pavir.9NG766500, Pavir.5NG220400, Pavir.9KG390200, Pavir.6KG005900, Pavir.9KG507200, Pavir.2NG113600, Pavir.J462600, Pavir.5NG195900, Pavir.3KG375100,
Pavir.2NG552800, Pavir.5KG708500, Pavir.1KG041500, Pavir.J213500, Pavir.8KG386000, Pavir.7NG030300, Pavir.J051200, Pavir.5KG667600, Pavir.2NG046100, Pavir.9NG146100, Pavir.9NG068300, Pavir.9KG506600, Pavir.5NG332500, Pavir.9KG351600, Pavir.6KG403000, Pavir.6NG327200, Pavir.1NG140800, Pavir.5KG316200, Pavir.9NG364400, Pavir.2NG449000, Pavir.7KG204900, Pavir.1KG175300, Pavir.8KG193100, Pavir.2KG382900, Pavir.7KG143000,
Pavir.5KG539700, Pavir.9KG556200, Pavir.3KG486600, Pavir.3NG081500, Pavir.5KG202000, Pavir.9NG062200, Pavir.1KG134000, Pavir.5KG771100, Pavir.3KG142800, Pavir.7NG196800, Pavir.J398300, Pavir.9KG441500, Pavir.9NG013700, Pavir.1KG527700, Pavir.2NG389000, Pavir.7NG374200, Pavir.3NG240700, Pavir.8KG323300, Pavir.8NG293400, Pavir.2KG087200, Pavir.5KG280400, Pavir.6KG071000, Pavir.9NG610700, Pavir.9NG438400, Pavir.9NG849500,
Pavir.9KG544400, Pavir.3KG559500, Pavir.1NG417600, Pavir.8KG390900, Pavir.2NG125500, Pavir.9NG499600, Pavir.5KG653800, Pavir.3KG461800, Pavir.9NG540700, Pavir.9KG061700, Pavir.2KG100100, Pavir.5KG302400, Pavir.5NG039100, Pavir.J314100, Pavir.2NG399600, Pavir.9KG375900, Pavir.4NG293700, Pavir.1KG223100, Pavir.9KG284600, Pavir.2NG582600, Pavir.9NG374400, Pavir.5NG079300, Pavir.2KG087900, Pavir.4NG337400, Pavir.6NG271600,
Pavir.9NG146000, Pavir.5KG277300, Pavir.1KG220400, Pavir.9KG565800, Pavir.6NG215700, Pavir.5NG024700, Pavir.5NG464500, Pavir.3KG213800, Pavir.3KG114200, Pavir.9KG132400, Pavir.2KG227600, Pavir.5NG375100, Pavir.6KG046700, Pavir.J378000, Pavir.J484900, Pavir.7KG256600, Pavir.1NG500300, Pavir.2KG460500, Pavir.3NG190500, Pavir.4NG254300, Pavir.9KG521100, Pavir.5NG603100, Pavir.J450700, Pavir.5NG359300, Pavir.3KG366600,
Pavir.5KG725400, Pavir.4NG060000, Pavir.4NG166100, Pavir.J441300, Pavir.9NG067100, Pavir.1KG532200, Pavir.J482800, Pavir.4NG081000, Pavir.5KG748700, Pavir.1KG209900, Pavir.2NG489600, Pavir.7KG202900, Pavir.9NG797900, Pavir.2KG385100, Pavir.J474600, Pavir.8NG132100, Pavir.9NG564700, Pavir.2NG475500, Pavir.J322800, Pavir.3NG186100, Pavir.4NG239600, Pavir.5KG692300, Pavir.2KG115000, Pavir.3NG262000, Pavir.5KG525000,
Pavir.3KG496500, Pavir.3KG453000, Pavir.5NG342500, Pavir.5NG124200, Pavir.6NG314700, Pavir.1NG516800, Pavir.7KG024400, Pavir.1KG172600, Pavir.9NG181200, Pavir.2KG306300, Pavir.9NG233100, Pavir.1KG123400, Pavir.9NG061100, Pavir.5NG435600, Pavir.6KG051000, Pavir.5KG594400, Pavir.1NG043200, Pavir.7NG324900, Pavir.1NG408300, Pavir.5KG055400, Pavir.2NG619300, Pavir.4KG077900, Pavir.2NG622100, Pavir.J427700, Pavir.J037800,
Pavir.J774900, Pavir.6NG226100, Pavir.7KG218300, Pavir.2NG066300, Pavir.J430900, Pavir.4KG300500, Pavir.2NG490400, Pavir.5NG157200, Pavir.7NG367400, Pavir.2KG241300, Pavir.1NG258600, Pavir.9NG689800, Pavir.7KG408600, Pavir.5NG255100, Pavir.6NG019200, Pavir.1KG540600, Pavir.1NG245300, Pavir.9KG622000, Pavir.8KG009500, Pavir.3NG212300, Pavir.4KG405300, Pavir.5KG315600, Pavir.1NG554400, Pavir.J782400, Pavir.7KG276600,
Pavir.5NG615500, Pavir.4NG212300, Pavir.5KG399800, Pavir.1NG442600, Pavir.J357000, Pavir.9KG198500, Pavir.1NG293500, Pavir.1NG045500, Pavir.J440600, Pavir.3NG209900, Pavir.1KG433900, Pavir.7NG113400, Pavir.5KG394000, Pavir.3NG283100, Pavir.1NG534400, Pavir.2NG099000, Pavir.3KG340100, Pavir.5NG062300, Pavir.9NG098300, Pavir.1NG179100, Pavir.9KG147800, Pavir.2NG622200, Pavir.9NG354000, Pavir.5NG608800, Pavir.4NG233800,
Pavir.5NG381800, Pavir.8KG110800, Pavir.2KG437300, Pavir.9NG084500, Pavir.4KG385600, Pavir.5KG157200, Pavir.9NG112800, Pavir.6NG046700, Pavir.2KG327800, Pavir.1NG560300, Pavir.3NG002000, Pavir.4NG290700, Pavir.6KG338000, Pavir.9KG601400, Pavir.5KG718600, Pavir.2KG024200, Pavir.1KG242600, Pavir.5KG607300, Pavir.J207600, Pavir.7KG200200, Pavir.4NG181200, Pavir.9KG237000, Pavir.1NG311600, Pavir.8KG181000, Pavir.2NG237000,
Pavir.8KG013100, Pavir.5NG295100, Pavir.7NG134900, Pavir.1NG521700, Pavir.9NG830000, Pavir.4NG332300, Pavir.5NG295000, Pavir.8KG384300, Pavir.9NG072000, Pavir.4NG287400, Pavir.5NG408400, Pavir.7KG374900, Pavir.1NG389400, Pavir.3KG448400, Pavir.6KG314100, Pavir.5KG205700, Pavir.1KG360200, Pavir.8NG060400, Pavir.2KG071300, Pavir.5NG388500, Pavir.5KG571100, Pavir.4NG165400, Pavir.4KG385000, Pavir.1NG468700, Pavir.5KG723800,
Pavir.6NG055900, Pavir.7NG373700, Pavir.3KG324000, Pavir.5NG077100, Pavir.2NG556100, Pavir.5NG587600, Pavir.3KG271100, Pavir.1NG106000, Pavir.7NG319600, Pavir.5KG476100, Pavir.1NG326300, Pavir.8KG217700, Pavir.5KG625800, Pavir.5KG702200, Pavir.6NG068100, Pavir.3KG513800, Pavir.9NG803900, Pavir.2NG619700, Pavir.1KG510200, Pavir.2KG530600, Pavir.6KG299600, Pavir.5NG348400, Pavir.5KG582400, Pavir.9KG498400, Pavir.9NG681600,
Pavir.9NG033600, Pavir.3KG168300, Pavir.5KG308000, Pavir.1KG496900, Pavir.1KG529100, Pavir.7NG274100, Pavir.2NG444700, Pavir.4KG187400, Pavir.3KG105800, Pavir.8KG177300, Pavir.9NG658100, Pavir.6NG269500, Pavir.5KG738100, Pavir.6NG206100, Pavir.2KG578900, Pavir.J233800, Pavir.5KG093300, Pavir.J559700, Pavir.4NG036100, Pavir.3NG273700, Pavir.5KG233400, Pavir.2NG199800, Pavir.3KG457900, Pavir.1NG332600, Pavir.3KG124100,
Pavir.4KG386800, Pavir.7KG151000, Pavir.4NG319900, Pavir.3KG146400, Pavir.9NG028300, Pavir.9NG438100, Pavir.3KG156800, Pavir.J305100, Pavir.9NG062800, Pavir.3KG294700, Pavir.2KG566100, Pavir.9NG168900, Pavir.5KG560000, Pavir.5KG048800, Pavir.4KG054100, Pavir.7KG258400, Pavir.3KG571700, Pavir.6KG022200, Pavir.1KG333700, Pavir.3KG055200, Pavir.9NG342600, Pavir.9NG552900, Pavir.6KG026700, Pavir.4KG002200, Pavir.3NG045800,
Pavir.9NG382900, Pavir.9NG059900, Pavir.2NG334200, Pavir.J440700, Pavir.9KG230300, Pavir.9NG296600, Pavir.5NG156400, Pavir.5KG540700, Pavir.7NG344200, Pavir.2NG333800, Pavir.1KG194500, Pavir.9NG518300, Pavir.7NG336300, Pavir.7NG223700, Pavir.4KG019700, Pavir.7KG424500, Pavir.6KG322700, Pavir.9KG476600, Pavir.9KG185400, Pavir.J168000, Pavir.5NG286100, Pavir.5NG560700, Pavir.1NG153500, Pavir.3KG483100, Pavir.3KG103900,
Pavir.1KG205100, Pavir.5KG459200, Pavir.6NG342100, Pavir.7NG444300, Pavir.9KG247800, Pavir.J619900, Pavir.5NG639300, Pavir.5KG226800, Pavir.8NG209800, Pavir.J456200, Pavir.4NG111500, Pavir.5NG494800, Pavir.9KG287700, Pavir.9NG629800, Pavir.2NG073500, Pavir.5KG273000, Pavir.1NG425300, Pavir.5KG699200, Pavir.6NG326400, Pavir.2NG065800, Pavir.3KG055300, Pavir.2KG518700, Pavir.6NG030900, Pavir.J368700, Pavir.8NG245400,
Pavir.7KG076600, Pavir.4KG156000, Pavir.5KG031600, Pavir.5NG571600, Pavir.9NG681100, Pavir.5KG558300, Pavir.9KG469300, Pavir.4NG169100, Pavir.3KG078300, Pavir.1KG270600, Pavir.4KG279600, Pavir.9NG348900, Pavir.9KG595100, Pavir.9NG272100, Pavir.4KG330300, Pavir.3NG027600, Pavir.3KG522100, Pavir.4KG099300, Pavir.4KG063800, Pavir.4KG090000, Pavir.1KG492700, Pavir.4NG245400, Pavir.6KG113500, Pavir.9KG406800, Pavir.2NG588300,
Pavir.1NG262700, Pavir.5KG613600, Pavir.9NG592100, Pavir.9NG617700, Pavir.1NG443500, Pavir.3NG009600, Pavir.9NG586300, Pavir.9KG457400, Pavir.J304600, Pavir.6NG223200, Pavir.5NG056900, Pavir.9NG668200, Pavir.6NG239400, Pavir.5NG044800, Pavir.3KG192900, Pavir.1KG364400, Pavir.5KG603100, Pavir.9NG680500, Pavir.5NG022800, Pavir.9NG128400, Pavir.2NG552700, Pavir.9NG736900, Pavir.6KG136500, Pavir.5NG147700, Pavir.3NG071500,
Pavir.4NG228400, Pavir.4NG140300, Pavir.9NG014400, Pavir.5NG551300, Pavir.5KG556800, Pavir.3NG273000, Pavir.4KG245900, Pavir.3KG060000, Pavir.3NG233100, Pavir.4NG229500, Pavir.2NG457900, Pavir.9NG044300, Pavir.7KG284400, Pavir.2NG060000, Pavir.7KG371600, Pavir.1NG424700, Pavir.5NG007800, Pavir.J206100, Pavir.5NG046300, Pavir.6KG357900, Pavir.J381800, Pavir.5NG159400, Pavir.2KG323500, Pavir.5NG457400, Pavir.9NG596400,
Pavir.J372700, Pavir.4NG270500, Pavir.7KG333300, Pavir.1NG116500, Pavir.2NG093600, Pavir.8KG079100, Pavir.5KG001800, Pavir.9NG060000, Pavir.1KG103700, Pavir.5NG626600, Pavir.5NG605800, Pavir.1KG041600, Pavir.2NG595000, Pavir.8NG309100, Pavir.5NG240300, Pavir.9NG011900, Pavir.9NG167800, Pavir.4KG384000, Pavir.5KG636900, Pavir.9KG190700, Pavir.7NG113600, Pavir.1KG449500, Pavir.4NG286500, Pavir.2NG543000, Pavir.7NG337900,
Pavir.4NG184000, Pavir.1NG098700, Pavir.2KG379300, Pavir.8NG050600, Pavir.9NG487600, Pavir.9KG484100, Pavir.6NG318900, Pavir.3KG524800, Pavir.5KG407500, Pavir.6KG249900, Pavir.4KG174100, Pavir.9NG794700, Pavir.4KG353200, Pavir.3NG272700, Pavir.6NG119800, Pavir.9NG193700, Pavir.9KG562500, Pavir.2NG449200, Pavir.1KG450300, Pavir.J424500, Pavir.6NG046400, Pavir.4NG329100

Regulon: Pavir.1NG506500 targets
